Exchange/demand reaction in Bacillus flexus 27Col1 1E
Subsystem of AGORA2 Bacillus flexus 27Col1 1E, a genome-scale metabolic model of Bacillus flexus 27Col1 1E, version 2.01. It holds 197 reactions and 121 genes.

- ATP + Water => ADP + proton + hydrogenphosphate in the cytosol. Demand for ATP, Cytosolic, no gene assigned.
- => DNA replication in the cytosol. DNA replication, encoded by g.209156.CDS.2352 and g.209156.CDS.4372 and g.209156.CDS.1496 and g.209156.CDS.1361 and unknown gene and g.209156.CDS.1999 and g.209156.CDS.3727 and g.209156.CDS.4197 and g.209156.CDS.2249 and g.209156.CDS.2020 and g.209156.CDS.4798 and g.209156.CDS.5477 and g.209156.CDS.5301 and g.209156.CDS.1397 and (g.209156.CDS.3566 or g.209156.CDS.1089) and g.209156.CDS.4648 and (g.209156.CDS.1502 or g.209156.CDS.2608) and g.209156.CDS.4194 and g.209156.CDS.3583 and g.209156.CDS.4807 and (g.209156.CDS.4644 or g.209156.CDS.4104) and g.209156.CDS.4561 and (g.209156.CDS.5138 or g.209156.CDS.3352 or g.209156.CDS.5487 or g.209156.CDS.5630 or g.209156.CDS.1582).
- => Protein biosynthesis in the cytosol. Protein biosynthesis, encoded by g.209156.CDS.5101 and g.209156.CDS.196 and g.209156.CDS.5723 and g.209156.CDS.5390 and g.209156.CDS.2308 and g.209156.CDS.1733 and g.209156.CDS.1349 and g.209156.CDS.5060 and g.209156.CDS.1578 and g.209156.CDS.4572 and g.209156.CDS.5122 and g.209156.CDS.4605 and g.209156.CDS.5360 and g.209156.CDS.5422 and g.209156.CDS.5573 and g.209156.CDS.5393 and g.209156.CDS.5339 and g.209156.CDS.2296 and g.209156.CDS.5277 and g.209156.CDS.5448 and g.209156.CDS.5332 and g.209156.CDS.5501 and g.209156.CDS.5483 and g.209156.CDS.5559 and g.209156.CDS.2085 and g.209156.CDS.1949 and g.209156.CDS.5491 and g.209156.CDS.2141 and g.209156.CDS.2438 and g.209156.CDS.5114 and g.209156.CDS.2058 and g.209156.CDS.4129 and g.209156.CDS.5704 and g.209156.CDS.5267 and g.209156.CDS.2113 and g.209156.CDS.5713 and (g.209156.CDS.2064 or g.209156.CDS.4192) and g.209156.CDS.5304 and g.209156.CDS.4141 and g.209156.CDS.5479 and g.209156.CDS.1937 and g.209156.CDS.5579 and g.209156.CDS.5450 and g.209156.CDS.2023 and g.209156.CDS.4691 and g.209156.CDS.5511 and g.209156.CDS.2350 and g.209156.CDS.1614 and g.209156.CDS.1044 and g.209156.CDS.5710 and g.209156.CDS.1986 and g.209156.CDS.2854 and g.209156.CDS.5078 and g.209156.CDS.2832 and unknown gene and g.209156.CDS.2685 and g.209156.CDS.2995 and (g.209156.CDS.5177 or g.209156.CDS.2368) and g.209156.CDS.5604 and g.209156.CDS.5540 and g.209156.CDS.2938 and g.209156.CDS.5663 and g.209156.CDS.5415 and g.209156.CDS.1193 and (g.209156.CDS.1797 or g.209156.CDS.3398) and g.209156.CDS.2884 and g.209156.CDS.5335 and (g.209156.CDS.3217 or g.209156.CDS.2359) and unknown gene and g.209156.CDS.4585 and g.209156.CDS.5182 and g.209156.CDS.5430 and g.209156.CDS.5542 and (g.209156.CDS.3855 or g.209156.CDS.5588) and g.209156.CDS.4976 and g.209156.CDS.4771 and g.209156.CDS.5197.
- => RNA transcription in the cytosol. RNA transcription, encoded by unknown gene and g.209156.CDS.2816 and g.209156.CDS.5310 and g.209156.CDS.5008 and g.209156.CDS.951 and g.209156.CDS.1339 and g.209156.CDS.4115 and unknown gene and g.209156.CDS.5614 and g.209156.CDS.1000 and g.209156.CDS.4788 and (g.209156.CDS.4212 or g.209156.CDS.4744) and g.209156.CDS.1415.
Boundary reactions, cytosol, leaves the system: 2-(Hydroxymethyl)phenol; 5-deoxyribose; 5-Methylthio-D-ribose; Hydroquinone; Biotin; 5-Deoxyadenosine; L-homocysteine; teichuronic acid (GlcA + GalNac, 45 repeating unit).
Boundary reactions, cytosol, both ways: 4,5-dihydroxy-2,3-pentanedione; Produced biomass; Peptidoglycan polymer (n-1 subunits).
Boundary reactions, extracellular space, both ways: 1,2-Diacyl-sn-glycerol (dioctadecanoyl, n-C18:0); 2-Dehydro-3-deoxy-D-gluconate; (3,4-dihydroxyphenyl)acetate; L-dopa; 3-Hydroxyphenylacetate; 3-methyl-2-oxopentanoate; 4-Aminobenzoate; 4-hydroxybenzoate; 5-hydroxy-L-tryptophan; Malonate; L-cysteate(1-); L-kynurenine; Tyr-194 of apo-glycogenin protein (primer for glycogen synthesis); Acetate; Acetoacetate; N-acetyl-D-glucosamine; Adenosine; Adenosylcobalamin; 2-Oxoglutarate; D-alanine; L-alanine; L-alanyl-L-aspartate; L-alanyl-L-glutamine; L-alanyl-L-glutamate; L-alanylglycine; L-alanyl-L-histidine; L-alanyl-L-leucine; L-alanyl-L-threonine; Allantoin; L-arabinose; Arbutin; L-arginine; Arsenobetaine; arsenite; arsenate; L-aspartate; (R)-3-hydroxybutyrate; Biotin; Butyrate; butanesulfonate; benzoate; Benzamide; calcium(2+); Cob(I)alamin; Cob(II)alamin; Cadmium; cellobiose; L-cysteinylglycine; Citrate; Chloride; Carbon dioxide; Co2+; cytosine; crotonobetaine; Cu2+; Cytidine; 2-deoxyadenosine; Deoxycytidine; Deoxyguanosine; Deoxyinosine; Dopamine; 2-deoxy-D-ribose; Deoxyuridine; Ethanolamine; ethanesulfonate; Fe2+; Fe3+; Ferrichrome; Formate; D-Fructose; Fumarate; D-Galactose; D-Galactarate; D-Galactonate; galactitol; D-Glucosamine; gamma-butyrobetaine; D-glucose; D-glucarate(2-); L-glutamine; L-glutamate; Glycine; Glycyl-L-asparagine; Glycyl-L-aspartate; glycine betaine; Glycerol; Glycerol 3-phosphate; Gly-Cys; Glycyl-L-glutamine; Glycyl-L-glutamate; glycogen, structure 2 (glycogenin-1,6-{7[1,4-Glc], 4[1,4-Glc]}); glycogen, structure 4 (glycogenin-1,6-{2[1,4-Glc], [1,4-Glc]}); glycogen, structure 5 (glycogenin-2[1,4-Glc]); Glycylleucine; Glycyl-L-methionine; Glycylphenylalanine; Glycylproline; Glycyl-L-tyrosine; Guanine; proton; Water; hexanesulfonate; Hg2+; Hypoxanthine; L-isoleucine; myo-inositol; Inosine; Chicory inulin; Isethionic acid; potassium; D-lactate; L-lactate; Lactose; L-leucine; L-lysine; L-malate; Maltose; maltotriose; D-Mannose; mannotriose (beta-1,4); Melibiose; D-Methionine; L-methionine; L-methionyl-L-alanine; L-Methionine Sulfoxide; magnesium; Mn2+; D-Mannitol; 3-(n-Morpholino)Propanesulfonic Acid; methanesulfonate; Sodium; Nicotinate; Ammonium; Nitrite; Nitrate; O2; Ornithine; oxalate(2-); Lead; L-phenylalanine; Protoheme; hydrogenphosphate; (R)-Pantothenate; Diphosphate; L-proline; Putrescine; pullulan (n=1200 repeat units, alpha-1,4 and alph-1,6 bounds); Pyridoxamine; Pyridoxal; Pyridoxine.
Boundary reactions, extracellular space, both ways: Raffinose; D-ribose; Riboflavin; Salicin; D-glucitol; L-Sorbitol (iMM904); D-serine; L-serine; Siroheme; sulfate; Spermidine; Serotonin; starch, structure 1 (1,6-{7[1,4-Glc], 4[1,4-Glc]}); starch, structure 2 (1,6-{2[1,4-Glc], [1,4-Glc]}); Stachyose; Succinate; Sucrose; sulfoacetate; Taurine; Thiamin; Thymidine; Trehalose; L-tryptophan; Tryptamine; thiosulfate(2-); L-tyrosine; uracil; Uridine; L-valine; Xanthine; aldehydo-D-xylose; Zinc.

Genes: g.209156.CDS.2352, g.209156.CDS.4372, g.209156.CDS.1496, g.209156.CDS.1361, g.209156.CDS.1999, g.209156.CDS.3727, g.209156.CDS.4197, g.209156.CDS.2249, g.209156.CDS.2020, g.209156.CDS.4798, g.209156.CDS.5477, g.209156.CDS.5301, g.209156.CDS.1397, g.209156.CDS.3566, g.209156.CDS.1089, g.209156.CDS.4648, g.209156.CDS.1502, g.209156.CDS.2608, g.209156.CDS.4194, g.209156.CDS.3583, g.209156.CDS.4807, g.209156.CDS.4644, g.209156.CDS.4104, g.209156.CDS.4561, g.209156.CDS.5138, g.209156.CDS.3352, g.209156.CDS.5487, g.209156.CDS.5630, g.209156.CDS.1582, g.209156.CDS.5101, g.209156.CDS.196, g.209156.CDS.5723, g.209156.CDS.5390, g.209156.CDS.2308, g.209156.CDS.1733, g.209156.CDS.1349, g.209156.CDS.5060, g.209156.CDS.1578, g.209156.CDS.4572, g.209156.CDS.5122, g.209156.CDS.4605, g.209156.CDS.5360, g.209156.CDS.5422, g.209156.CDS.5573, g.209156.CDS.5393, g.209156.CDS.5339, g.209156.CDS.2296, g.209156.CDS.5277, g.209156.CDS.5448, g.209156.CDS.5332, g.209156.CDS.5501, g.209156.CDS.5483, g.209156.CDS.5559, g.209156.CDS.2085, g.209156.CDS.1949, g.209156.CDS.5491, g.209156.CDS.2141, g.209156.CDS.2438, g.209156.CDS.5114, g.209156.CDS.2058, g.209156.CDS.4129, g.209156.CDS.5704, g.209156.CDS.5267, g.209156.CDS.2113, g.209156.CDS.5713, g.209156.CDS.2064, g.209156.CDS.4192, g.209156.CDS.5304, g.209156.CDS.4141, g.209156.CDS.5479, g.209156.CDS.1937, g.209156.CDS.5579, g.209156.CDS.5450, g.209156.CDS.2023, g.209156.CDS.4691, g.209156.CDS.5511, g.209156.CDS.2350, g.209156.CDS.1614, g.209156.CDS.1044, g.209156.CDS.5710, g.209156.CDS.1986, g.209156.CDS.2854, g.209156.CDS.5078, g.209156.CDS.2832, g.209156.CDS.2685, g.209156.CDS.2995, g.209156.CDS.5177, g.209156.CDS.2368, g.209156.CDS.5604, g.209156.CDS.5540, g.209156.CDS.2938, g.209156.CDS.5663, g.209156.CDS.5415, g.209156.CDS.1193, g.209156.CDS.1797, g.209156.CDS.3398, g.209156.CDS.2884, g.209156.CDS.5335, g.209156.CDS.3217, g.209156.CDS.2359, g.209156.CDS.4585, g.209156.CDS.5182, g.209156.CDS.5430, g.209156.CDS.5542, g.209156.CDS.3855, g.209156.CDS.5588, g.209156.CDS.4976, g.209156.CDS.4771, g.209156.CDS.5197, g.209156.CDS.2816, g.209156.CDS.5310, g.209156.CDS.5008, g.209156.CDS.951, g.209156.CDS.1339, g.209156.CDS.4115, g.209156.CDS.5614, g.209156.CDS.1000, g.209156.CDS.4788, g.209156.CDS.4212, g.209156.CDS.4744, g.209156.CDS.1415